One subsystem of EMBL GEMs Maribacter antarcticus DSM 21422, a genome-scale metabolic model of Maribacter antarcticus DSM 21422: 23 reactions and 23 genes.
The model file names no subsystems; reactions are grouped by the subsystem or pathway that their identifiers have in BiGG, VMH, KEGG or MetaCyc, so a group may be only a fragment of its pathway.

- L-Aspartate + GTP + IMP => N6-(1,2-Dicarboxyethyl)-AMP + GDP + 2 H+ + Phosphate in the cytosol. Adenylosuccinate synthase (EC 6.3.4.4), encoded by WP_027077598.1.
- N6-(1,2-Dicarboxyethyl)-AMP <=> AMP + Fumarate in the cytosol. Adenylsuccinate lyase (EC 4.3.2.2), encoded by WP_027075729.1.
- (S)-2-[5-Amino-1-(5-phospho-D-ribosyl)imidazole-4-carboxamido]succinate <=> 5-Amino-1-(5-Phospho-D-ribosyl)imidazole-4-carboxamide + Fumarate in the cytosol. Adenylosuccinate lyase (EC 4.3.2.2), encoded by WP_027075729.1.
- 10-Formyltetrahydrofolate + 5-Amino-1-(5-Phospho-D-ribosyl)imidazole-4-carboxamide <=> 5-Formamido-1-(5-phospho-D-ribosyl)imidazole-4-carboxamide + 5,6,7,8-Tetrahydrofolate in the cytosol. Phosphoribosylaminoimidazolecarboxamide formyltransferase (EC 2.1.2.3), encoded by WP_027077020.1.
- H2O + IMP <=> 5-Formamido-1-(5-phospho-D-ribosyl)imidazole-4-carboxamide in the cytosol. IMP cyclohydrolase (EC 3.5.4.10), encoded by WP_027077020.1.
- 10-Formyltetrahydrofolate + N1-(5-Phospho-D-ribosyl)glycinamide <=> N2-Formyl-N1-(5-phospho-D-ribosyl)glycinamide + H+ + 5,6,7,8-Tetrahydrofolate in the cytosol. Phosphoribosylglycinamide formyltransferase (EC 2.1.2.2), encoded by WP_036195579.1.
- ATP + N2-Formyl-N1-(5-phospho-D-ribosyl)glycinamide + L-Glutamine + H2O => ADP + 2-(Formamido)-N1-(5-phospho-D-ribosyl)acetamidine + L-Glutamate + H+ + Phosphate in the cytosol. Phosphoribosylformylglycinamidine synthase (EC 6.3.5.3), encoded by WP_027075702.1.
- ATP + 2-(Formamido)-N1-(5-phospho-D-ribosyl)acetamidine => ADP + 5-amino-1-(5-phospho-D-ribosyl)imidazole + 2 H+ + Phosphate in the cytosol. Phosphoribosylaminoimidazole synthase (EC 6.3.3.1), encoded by WP_027076565.1 or WP_027078532.1.
- L-Aspartate + Carbamoyl phosphate => N-Carbamoyl-L-aspartate + H+ + Phosphate in the cytosol. Aspartate carbamoyltransferase (EC 2.1.3.2), encoded by WP_027075402.1.
- (S)-Dihydroorotate + H2O <=> N-Carbamoyl-L-aspartate + H+ in the cytosol. Dihydroorotase (EC 3.5.2.3), encoded by WP_027075324.1 or WP_027075580.1 or WP_027075813.1 or WP_027076916.1 or WP_051554672.1.
- ATP + L-Glutamine + H2O + UTP => ADP + CTP + L-Glutamate + 2 H+ + Phosphate in the cytosol. CTP synthase (glutamine) (EC 6.3.4.2), encoded by WP_027075288.1.
- (S)-Dihydroorotate + Ubiquinone-8 => Orotate + Ubiquinol-8 in the cytosol. Dihydoorotic acid dehydrogenase (quinone8), encoded by WP_027078585.1.
- Orotidine 5'-phosphate + Diphosphate <=> Orotate + 5-Phospho-alpha-D-ribose 1-diphosphate in the cytosol. Orotate phosphoribosyltransferase (EC 2.4.2.10), encoded by WP_027077741.1.
- L-Glutamine + H2O + 5-Phospho-alpha-D-ribose 1-diphosphate => L-Glutamate + Diphosphate + 5-Phospho-beta-D-ribosylamine in the cytosol. Glutamine phosphoribosyldiphosphate amidotransferase (EC 2.4.2.14), encoded by WP_027076715.1.
- ATP + Glycine + 5-Phospho-beta-D-ribosylamine <=> ADP + N1-(5-Phospho-D-ribosyl)glycinamide + H+ + Phosphate in the cytosol. Phosphoribosylglycinamide synthase (EC 6.3.4.13), encoded by WP_027076565.1.
- (S)-Dihydroorotate + Menaquinone 8 => Menaquinol 8 + Orotate in the cytosol. Dihydroorotic acid (menaquinone-8), encoded by WP_027078585.1.
- (S)-Dihydroorotate + O2 => Hydrogen peroxide + Orotate in the cytosol. Dihydoorotic acid dehydrogenase  irreversible (EC 1.3.99.11), encoded by WP_027078585.1.
- H2O + IMP + NAD+ => H+ + NADH + Xanthosine 5'-phosphate in the cytosol. IMP dehydrogenase (EC 1.1.1.205), encoded by WP_027077666.1 or WP_027078602.1.
- ATP + Ammonium + Xanthosine 5'-phosphate => AMP + GMP + 2 H+ + Diphosphate in the cytosol. GMP synthase (EC 6.3.5.2), encoded by WP_027075282.1.
- DATP + GMP <=> DADP + GDP in the cytosol. Guanylate kinase  GMPdATP (EC 2.7.4.8), encoded by WP_027077288.1.
- ATP + L-Glutamine + H2O + Xanthosine 5'-phosphate => AMP + L-Glutamate + GMP + 2 H+ + Diphosphate in the cytosol. GMP synthase (EC 6.3.5.2), encoded by WP_027075282.1.
- H+ + Orotidine 5'-phosphate => CO2 + UMP in the cytosol. Orotidine-5'-phosphate decarboxylase (EC 4.1.1.23), encoded by WP_027078535.1.
- 5-amino-1-(5-phospho-D-ribosyl)imidazole-4-carboxylate + L-Aspartate + ATP => (S)-2-[5-Amino-1-(5-phospho-D-ribosyl)imidazole-4-carboxamido]succinate + ADP + H+ + Phosphate in the cytosol. Phosphoribosylaminoimidazolesuccinocarboxamide synthase (EC 6.3.2.6), encoded by WP_027076152.1.

Subsystem: Purine and Pyrimidine Biosynthesis